Nitrate reduction (assimilation) in Streptomyces auratus AGR0001

Class: Nitrogen metabolism. Proteins placed by automatic annotation (unreviewed entries).

Member: assimilatory sulfite reductase (ferredoxin) (EC 1.8.7.1). Genes: nirB (SU9_010270, A0A8B1P091)
  hydrogen sulfide + 6 oxidized [2Fe-2S]-[ferredoxin] + 3 H2O = sulfite + 6 reduced [2Fe-2S]-[ferredoxin] + 7 H(+) [RHEA:23132]
